UDP-alpha-D-glucuronate biosynthesis in Streptomyces himalayensis subsp. aureolus

Class: Nucleotide-sugar biosynthesis. Proteins placed by automatic annotation (unreviewed entries).

Sub-pathway: UDP-alpha-D-glucuronate from UDP-alpha-D-glucose
Step 1 of 1: UDP-glucose 6-dehydrogenase (EC 1.1.1.22). Genes: H1V43_04935 (A0A7W2HEC6), H1V43_34675 (A0A7W2HJQ5)
  UDP-alpha-D-glucose + 2 NAD(+) + H2O = UDP-alpha-D-glucuronate + 2 NADH + 3 H(+) [RHEA:23596]
